MapMan bin: DNA damage response > homologous recombination repair (HR) > DNA resection MRE11-RAD50-NBS1 (MRN) complex
Species: Panicum hallii
Database: MapMan bin assignment (PLAZA 5.0)
Identifier: 14.3.3
Parent bin: DNA damage response > homologous recombination repair (HR)
Child terms with annotated genes: DNA damage response > homologous recombination repair (HR) > DNA resection MRE11-RAD50-NBS1 (MRN) complex > component MRE11 (2); DNA damage response > homologous recombination repair (HR) > DNA resection MRE11-RAD50-NBS1 (MRN) complex > component RAD50 (1); DNA damage response > homologous recombination repair (HR) > DNA resection MRE11-RAD50-NBS1 (MRN) complex > component NBS1 (1)

DNA damage response > homologous recombination repair (HR) > DNA resection MRE11-RAD50-NBS1 (MRN) complex > component MRE11 (2):
Pahal.6G054800, Pahal.7G306300

DNA damage response > homologous recombination repair (HR) > DNA resection MRE11-RAD50-NBS1 (MRN) complex > component RAD50 (1):
- Pahal.1G209100

DNA damage response > homologous recombination repair (HR) > DNA resection MRE11-RAD50-NBS1 (MRN) complex > component NBS1 (1):
Pahal.9G212800
